Vesicle trafficking > Golgi-ER retrograde trafficking > Coat protein I (COPI) coatomer machinery > coat protein complex
Aegilops tauschii, MapMan bin assignment (PLAZA 5.0)

Identifier: 22.2.1.1
Parent bin: Vesicle trafficking > Golgi-ER retrograde trafficking > Coat protein I (COPI) coatomer machinery
Child terms with annotated genes: Vesicle trafficking > Golgi-ER retrograde trafficking > Coat protein I (COPI) coatomer machinery > coat protein complex > subunit alpha (2); Vesicle trafficking > Golgi-ER retrograde trafficking > Coat protein I (COPI) coatomer machinery > coat protein complex > subunit beta2 (2); Vesicle trafficking > Golgi-ER retrograde trafficking > Coat protein I (COPI) coatomer machinery > coat protein complex > subunit epsilon (1); Vesicle trafficking > Golgi-ER retrograde trafficking > Coat protein I (COPI) coatomer machinery > coat protein complex > cargo adaptor F-subcomplex (9)

Vesicle trafficking > Golgi-ER retrograde trafficking > Coat protein I (COPI) coatomer machinery > coat protein complex > subunit alpha (2):
AET4Gv20848600, AET4Gv20091500

Vesicle trafficking > Golgi-ER retrograde trafficking > Coat protein I (COPI) coatomer machinery > coat protein complex > subunit beta2 (2):
AET6Gv20446700 AET7Gv20230200

Vesicle trafficking > Golgi-ER retrograde trafficking > Coat protein I (COPI) coatomer machinery > coat protein complex > subunit epsilon (1):
AET2Gv20938500

Vesicle trafficking > Golgi-ER retrograde trafficking > Coat protein I (COPI) coatomer machinery > coat protein complex > cargo adaptor F-subcomplex (9):
AET1Gv20600900, AET4Gv20588200, AET1Gv20684500, AET5Gv20423600, AET1Gv20409000, AET3Gv20791600, AET3Gv20433500, AET3Gv20434000, AET3Gv20801600
